# Carbapenem biosynthesis - Blautia parvula
KEGG pathway blar00332
Organism: Blautia parvula (Prokaryotes > Bacteria > Clostridia > Blautia)
Genes are placed on KEGG's reference pathway by orthology. The organism may not use every step.
Class: Metabolism > Biosynthesis of other secondary metabolites

Carbapenems are broad-spectrum beta-lactam antibiotics, which are often considered as the antibiotics of last resort. A naturally occurring carbapenem, thienamycin, was first discovered in Streptomyces cattleya. This diagram shows how a simple carbapenem, carbapenem-3-carboxylate, is synthesized from malonyl-CoA and pyrroline-5-carboxylate. For structurally complex carbapenems, such as thienamycin, olivanic acid, epi-thienamycin and carbapenems of the OA-6129 group, uncertainty remains about the mechanism and timing for the inversion of the C-5 carbapenam bridgehead, the desaturation of the C-2/C-3 bond and the attachment of the C-2 and C-6 side chains.

Reactions:
* L-Glutamate => L-Glutamyl 5-phosphate. ATP + L-Glutamate <=> ADP + L-Glutamyl 5-phosphate (R00239, EC 2.7.2.11). Catalysed by glutamate 5-kinase: proB (LC508_05065).
* L-Glutamyl 5-phosphate => L-Glutamate 5-semialdehyde. L-Glutamate 5-semialdehyde + Orthophosphate + NADP+ <=> L-Glutamyl 5-phosphate + NADPH + H+ (R03313, EC 1.2.1.41). Catalysed by glutamate-5-semialdehyde dehydrogenase: LC508_24780.
